# Sit1
Organism: Mus musculus (translated from human by orthology)
Identifier: Q8C503
Protein name: Signaling threshold-regulating transmembrane adapter 1

Regulation collected from pathway and interaction resources:
Fyn (Tyrosine-protein kinase Fyn) activates Sit1 [HPRD, PhosphoPoint, SPIKE, Wang; PMID 10209036, 16713569]
Lck (Proto-oncogene tyrosine-protein kinase LCK) activates Sit1 [HPRD, PhosphoPoint, SPIKE, TCRcuration, Wang; PMID 10209036, 23109003]
Csk (Tyrosine-protein kinase CSK) acts on Sit1 [HPRD, PhosphoPoint; PMID 11433379]
Syk (Tyrosine-protein kinase SYK) acts on Sit1 [HPRD, PhosphoPoint; PMID 10209036]
Zap70 (Tyrosine-protein kinase ZAP-70) acts on Sit1 [HPRD, PhosphoPoint; PMID 10209036]
Binding partners, no direction known: Ptpn11 [HPRD, NetPath, SPIKE, Wang; PMID 10209036, 11433379, 11491537]; Sit1 [HPRD, NetPath; PMID 10209036]